A KEGG organism pathway
Organism: Rickettsia lanei HLP 7421
Projected from a reference pathway through KEGG orthologs, so not all of it need apply to this organism.
Only part of this genome's gene assignments is listed here.

[Reactions]
L-Glutamate => L-Glutamyl-tRNA(Glu). tRNA(Glu) + L-Glutamate + ATP <=> L-Glutamyl-tRNA(Glu) + Diphosphate + AMP (R05578, EC 6.1.1.17). Catalysed by glutamyl-tRNA synthetase: gltX (ACHBLB_00240), gltX (ACHBLB_04940).

This pathway is Porphyrin metabolism - Rickettsia lanei HLP 7421.
KEGG pathway rld00860
Class: Metabolism > Metabolism of cofactors and vitamins
